Biosynthesis of various plant secondary metabolites - Neobacillus mesonae
KEGG pathway nmk00999
Organism: Neobacillus mesonae (Prokaryotes > Bacteria > Bacilli > Neobacillus)
Genes are placed on KEGG's reference pathway by orthology. The organism may not use every step.
Class: Metabolism > Biosynthesis of other secondary metabolites

Reactions
- L-Methionine => S-Adenosyl-L-methionine. Orthophosphate + Diphosphate + S-Adenosyl-L-methionine <=> ATP + L-Methionine + H2O (R00177, EC 2.5.1.6). Catalysed by S-adenosylmethionine synthetase: CHR53_21700.
- 3-Dehydroshikimate => 3,5-Dehydroshikimate. 3-Dehydroshikimate + NADP+ <=> 3,5-Dehydroshikimate + NADPH + H+ (R12885, EC 1.1.1.25). Catalysed by shikimate dehydrogenase: aroE (CHR53_20225).
